Organism: Streptococcus pneumoniae D39. Proteins placed by automatic annotation (unreviewed entries).

Sub-pathway: 2-amino-4-hydroxy-6-hydroxymethyl-7,8-dihydropteridine diphosphate from 7,8-dihydroneopterin triphosphate
Step 4 of 4: 2-amino-4-hydroxy-6-hydroxymethyldihydropteridine diphosphokinase (EC 2.7.6.3); dihydroneopterin aldolase (EC 4.1.2.25). Genes: sulD (SPD_0272, A0A0H2ZRK9)
  6-hydroxymethyl-7,8-dihydropterin + ATP = (7,8-dihydropterin-6-yl)methyl diphosphate + AMP + H(+) [RHEA:11412]
  7,8-dihydroneopterin = 6-hydroxymethyl-7,8-dihydropterin + glycolaldehyde [RHEA:10540]

Sub-pathway: 7,8-dihydrofolate from 2-amino-4-hydroxy-6-hydroxymethyl-7,8-dihydropteridine diphosphate and 4-aminobenzoate
Step 1 of 2: dihydropteroate synthase (EC 2.5.1.15). Genes: folP (SPD_0269, A0A0H2ZPY0)
  (7,8-dihydropterin-6-yl)methyl diphosphate + 4-aminobenzoate = 7,8-dihydropteroate + diphosphate [RHEA:19949]

Sub-pathway: 5,6,7,8-tetrahydrofolate from 7,8-dihydrofolate
Step 1 of 1: dihydrofolate reductase (EC 1.5.1.3). Genes: folA (SPD_1401, A0A0H2ZQQ1)
  (6S)-5,6,7,8-tetrahydrofolate + NADP(+) = 7,8-dihydrofolate + NADPH + H(+) [RHEA:15009]

Pathway: tetrahydrofolate biosynthesis (cofactor biosynthesis) in Streptococcus pneumoniae D39.
